# Nucleotide metabolism > purines > GMP biosynthesis > AMP deaminase activities > N6-methylated-AMP deaminase (MAPDA/ADAL)

Organism: Ceratophyllum demersum
Source: MapMan bin assignment (PLAZA 5.0)

Genes assigned to this bin (1):
- CDE11G0579

Identifier: 6.1.2.1.2
Parent bin: Nucleotide metabolism > purines > GMP biosynthesis > AMP deaminase activities
